Organism: Schrenkiella parvula
Source: MapMan bin assignment (PLAZA 5.0)

Genes assigned to this bin (5):
Sp1g04380, Sp1g25560, Sp2g10580, Sp4g14390, Sp7g17630

MapMan bin: Lipid metabolism > lipid droplet-associated activities > associated factor (OBAP)
Identifier: 5.9.7
Parent bin: Lipid metabolism > lipid droplet-associated activities
